# A0A8I6A6S0
Organism: Rattus norvegicus (translated from human by orthology)
Identifier: A0A8I6A6S0

Regulation collected from pathway and interaction resources:
- Ccnd1 activates A0A8I6A6S0 [BioGRID, Cui2007, DIP, HINT, HPRD, InnateDB, IntAct, KEGG, Lit-BM-17, SIGNOR, SPIKE, Wang; PMID 21306487, 9372967, 9837900, 19237565, 19470470, 10580009, 15681588, 15735718, 16431923, 21242975, 23007395, 23543736, 24218572, 24855949, 25502805, 25910212, 31217276, 31831640, 33961781, 34591642, 7568034, 8662825, 8756624, 9106657, 9228064, 9447971, 15232106, 19075005, 9150368, 25416956, 25241761, 27107012, 31515488, 10908655, 11160398, 11360184, 12036906, 16985050, 17205132, 18537972, 19767775, 20837141, 23707388, 23718855, 26203195, 8259215, 8867812, 8978686, 9178893, 23562856, 7736585, 17517622, 17145710]
- Cdkn2b (Cyclin-dependent kinase 4 inhibitor B) inhibits A0A8I6A6S0 [BioGRID, HINT, HPRD, HuRI, IntAct, KEGG, Lit-BM-17, MPPI, SIGNOR, SPIKE, Wang; PMID 10719365, 12529334, 10022865, 10491434, 10580009, 11556834, 11900540, 15065884, 17353931, 17517622, 17881001, 17909018, 17955473, 23602568, 24855949, 25910212, 26496610, 32707033, 33961781, 35271311, 8259215, 9228064, 9529249, 15232106, 7478582, 9111314, 9163429, 16169070, 16189514, 19447967, 21900206, 31515488, 32296183, 10585280, 23455922, 26186194, 28042499, 16161044, 8891723, 9042862, 17145710]
- Cdkn1b inhibits A0A8I6A6S0 [HINT, HPRD, IntAct, KEGG, Lit-BM-17, NetPath, REACH, SPIKE, Wang; PMID 11360184, 11940657, 16326706, 17053782, 19470470, 23543736, 31831640, 32707033, 33961781, 34591612, 9106657, 10908655, 25241761, 10198259, 15695403, 16782892, 18285702, 18615582, 18850315, 20837141, 21439954, 23602568, 23707388, 26186194, 8978686, 9311993, 9464540, 9632134, 9658399, 14597415, 17092340, 16189514]
- Ccnd3 activates A0A8I6A6S0 [DIP, HINT, HPRD, HuRI, IntAct, Lit-BM-17, NetPath, SPIKE, Wang; PMID 19237555, 11896535, 14641107, 16096642, 25910212, 26496610, 30217970, 33961781, 34591612, 9106657, 9447971, 10342870, 15232106, 16189514, 21516116, 21988832, 25416956, 27107012, 31515488, 32296183, 11360184, 16782892, 16985050, 23880157, 26186194, 9716181, 10477583, 14597415, 9508775, 17517622]
- A0A0G2K2H2 inhibits A0A8I6A6S0 [Cui2007, HINT, HPRD, IntAct, KEGG, Lit-BM-17, REACH, SIGNOR, SPIKE, Wang; PMID 16962592, 23007395, 23543736, 23737759, 30833792, 31831640, 33961781, 8242751, 8756624, 9106657, 15232106, 12383116, 15169570, 15695403, 17556661, 18850315, 20102411, 23443559, 8622677, 9464540, 9632134, 9658399, 30193583, 7626805, 16189514]
- A6JYZ6 inhibits A0A8I6A6S0 [Cui2007, HINT, HPRD, HuRI, IntAct, KEGG, Lit-BM-17, SIGNOR, SPIKE, Wang; PMID 10022865, 11900540, 17353931, 25910212, 32707033, 33961781, 35271311, 8001816, 21988832, 25416956, 27107012, 31515488, 32296183, 23455922, 23602568, 26186194, 8891723, 16915296, 17145710]
- Cdk7 activates A0A8I6A6S0 [ACSN, DIP, HPRD, Kinexus, PhosphoNetworks, PhosphoPoint, PhosphoSite, RLIMS-P, SIGNOR, Sparser, Wang, iPTMnet, phosphoELM; PMID 11900249, 12459251, 12648680, 12814430, 15703371, 16697054, 16782892, 17386261, 17884153, 19667075, 19809470, 19847258, 7533895, 16327805, 14754892, 8139570, 14597415, 28368408]
- A0A8I5ZPI7 activates A0A8I6A6S0 [Cui2007, DIP, HINT, HPRD, HuRI, IntAct, NetPath, SPIKE, Wang; PMID 9325318, 11291051, 11896535, 25910212, 30217970, 33961781, 9447971, 27107012, 31515488, 32296183, 10477583, 16189514, 17517622]
- A6I3C9 activates A0A8I6A6S0 [ACSN, DEPOD, KEGG, SIGNOR, Wang; PMID 1075565, 15279786, 17303408, 17568790, 17660363, 18073536, 18590585, 18786381, 7575488, 10454565, 11585757, 23429262, 27485204]
- Gsk3b inhibits A0A8I6A6S0 [ACSN, Wang; PMID 10385618, 10486203, 11124803, 11152665, 12459251, 12615961, 12969793, 14536078, 16039586, 16732330, 18167338, 19757160, 20537194]
- Mnat1 activates A0A8I6A6S0 [ACSN, Wang; PMID 11900249, 12459251, 12648680, 12814430, 15703371, 16697054, 16782892, 17386261, 17884153, 19667075, 19809470, 19847258, 7533895]
- Cdkn2d activates (majority of sources) or inhibits A0A8I6A6S0 [HINT, HPRD, HuRI, IntAct, SPIKE, Wang; PMID 10022865, 25910212, 32707033, 33961781, 7739548, 16189514, 25416956, 27107012, 31515488, 32296183, 16915296]
- Sertad1 inhibits A0A8I6A6S0 [ACSN, HINT, HPRD; PMID 11960696, 8001816, 8078588, 8259215, 8741839, 10580009, 15065884]
- Cdkn1c inhibits A0A8I6A6S0 [HINT, HPRD, SPIKE, Wang; PMID 10713702, 33961781, 9106657, 17145710]
- Myc (Myc proto-oncogene protein) activates A0A8I6A6S0 [HINT, Lit-BM-17, SPIKE, Wang; PMID 22094256, 21988832, 11602341, 17093053]
- A6JXQ0 inhibits A0A8I6A6S0 [ACSN, Wang; PMID 11030334, 11402342, 12453415]
- Lyn (Tyrosine-protein kinase Lyn) acts on A0A8I6A6S0 [InnateDB, Kinexus, PhosphoSite, SPIKE, iPTMnet; PMID 17353931, 18479465, 17145710]
- Mapk8 acts on A0A8I6A6S0 [PhosphoSite; PMID 14754892, 16782892, 28566333]
- A0A8J8XNH3 inhibits A0A8I6A6S0 [Kinexus, PhosphoSite, SIGNOR, iPTMnet; PMID 18479465]
- D4A5V8 acts on A0A8I6A6S0 [PhosphoSite, REACH; PMID 28368408]
- Src (Proto-oncogene tyrosine-protein kinase Src) acts on A0A8I6A6S0 [Kinexus, PhosphoSite, Sparser, iPTMnet; PMID 18479465]
- Signalling regulators without a cited paper, each inhibits A0A8I6A6S0: Atf2, Jund, Nfatc1, Nfatc3, Tgfb1 [Wang]; Ccna2 [Cui2007, Wang]; Cdk1, Cdk2, S100a4, Slc12a9 [KEGG]
- Signalling regulators without a cited paper, each activates A0A8I6A6S0: B2DBD9, Ets1, Fos, Il6, Jun, Kat2a, Mapk1, Mapk3, Max, Pou4f2, Smurf1, Supt3h, Supt7l, Taf10, Taf12, Taf9, Trim25 [Wang]; Pcna [Cui2007, Wang]
- Myc (Myc proto-oncogene protein) induces transcription of A0A8I6A6S0 [DoRothEA-A, ENCODE-proximal, ExTRI, FANTOM4, HTRI, HTRIdb, IntAct, KEGG, PAZAR, Pavlidis2021, RegNetwork, SIGNOR, TFactS, TRED, TRRUST, DoRothEA confidence A; PMID 10688915, 11983916, 12835716, 14519204, 15208653, 17728244, 18414489, 21384303, 22395148, 24951594]
- Tp53 (Cellular tumor antigen p53) represses transcription of A0A8I6A6S0 [ARACNe-GTEx, ExTRI, GEREDB, TRRUST, DoRothEA confidence D; PMID 17196522, 17530187, 18769160, 19027820, 19771278, 22270849, 7851794, 8846917]
- Jund (Transcription factor JunD) represses transcription of A0A8I6A6S0 [ExTRI, NTNU.Curated; PMID 17253961, 20181929]
- Nfkb1 induces transcription of A0A8I6A6S0 [ARACNe-GTEx, ExTRI, KEGG, TRRUST, DoRothEA confidence A; PMID 18425349, 24296733]
- A0A8I5ZW83 induces transcription of A0A8I6A6S0 [ExTRI, NTNU.Curated; PMID 23884787]
- A6JXQ0 represses transcription of A0A8I6A6S0 [ExTRI, FANTOM4, GOA, KEGG, DoRothEA confidence A; PMID 12453415]
- Atf2 (Cyclic AMP-dependent transcription factor ATF-2) represses transcription of A0A8I6A6S0 [ExTRI, NTNU.Curated; PMID 20181929]
- Esr1 induces transcription of A0A8I6A6S0 [TRRUST, DoRothEA confidence D; PMID 22179484]
- Fos (Protein c-Fos) induces transcription of A0A8I6A6S0 [ENCODE-proximal, ExTRI, KEGG, PAZAR, DoRothEA confidence A; PMID 8846917]
- Gata4 (Transcription factor GATA-4) induces transcription of A0A8I6A6S0 [ExTRI, NTNU.Curated; PMID 18591257]
- Irf1 represses transcription of A0A8I6A6S0 [TRRUST, DoRothEA confidence D; PMID 22200613]
- Nr3c1 represses transcription of A0A8I6A6S0 [TRRUST, DoRothEA confidence D; PMID 9154817]
- Nwd1 induces transcription of A0A8I6A6S0 [IntAct; PMID 24951594]
- Rela induces transcription of A0A8I6A6S0 [ARACNe-GTEx, KEGG, TRRUST, DoRothEA confidence A; PMID 18425349]
- Satb1 induces transcription of A0A8I6A6S0 [TRRUST, DoRothEA confidence D; PMID 22583549]
- Sox6 represses transcription of A0A8I6A6S0 [TRRUST, DoRothEA confidence D; PMID 21084391]
- Sox9 (Transcription factor SOX-9) activates (majority of sources) or inhibits A0A8I6A6S0 [TRRUST, DoRothEA confidence D; PMID 20651055]
- Sp1 (Transcription factor Sp1) induces transcription of A0A8I6A6S0 [ExTRI, GEREDB, TRRUST, DoRothEA confidence D; PMID 19017637]
- Usf2 induces transcription of A0A8I6A6S0 [ENCODE-proximal, HOCOMOCO, HTRI, HTRIdb, DoRothEA confidence C; PMID 15208653]
- Transcription factors without a cited paper, each regulates transcription of A0A8I6A6S0: Ets1 [KEGG, PAZAR, DoRothEA confidence A]
- Binding partners, no direction known: A6K295 [Cui2007, HINT, Wang; PMID 33961781]; Aspm [HINT, SPIKE; PMID 17353931, 26496610, 17145710]; Ephb2 [KEGG]; Hook1 [HINT, HuRI, IntAct; PMID 25910212, 25416956, 31515488, 32296183]; Hsp90aa1 [DIP, HINT; PMID 8703009, 16611982, 32707033, 33961781]; Hsp90ab1 [HINT, IntAct, Lit-BM-17; PMID 27339980, 32707033, 33961781, 36279628, 22939624, 23455922, 26186194]; Jun [KEGG]; Mapk1 [KEGG]; Nfatc1 [KEGG]; Ybx3 [Lit-BM-17, Wang; PMID 10100871]